Lysophosphatidic acid synthesis in Jatropha curcas
Subsystem of Jatropha curcas (marce2336/JcLipidWorflow), a genome-scale metabolic model of Jatropha curcas. It holds 6 reactions and 5 genes.

- Glycerol-3-phosphate + C18-0acylCoA => LPA18-0 + CoA in the endoplasmatic reticulum. GPAT18-0 (EC 2.3.1.15), encoded by LOC105647393 or GPAT6 or 105642972. PMID 20185359.
- Glycerol-3-phosphate + C18-1acyl + H+ => LPA18-1 + H2O in the plastid. GPAT18-1 Plastidial (EC 2.3.1.15), encoded by ATS1.
- Glycerol-3-phosphate + C16-0acyl + H+ => LPA16-0 + H2O in the plastid. GPAT16-0 Plastidial (EC 2.3.1.15), encoded by ATS1.
- Glycerol-3-phosphate + C18-1acylCoA => LPA18-1 + CoA in the endoplasmatic reticulum. GPAT18-1 (EC 2.3.1.15), encoded by LOC105647393 or GPAT6 or 105642972.
- Glycerol-3-phosphate + C18-3acylCoA => LPA18-3 + CoA in the endoplasmatic reticulum. GPAT18-3 (EC 2.3.1.15), encoded by LOC105647393 or GPAT6 or 105642972.
- Glycerol-3-phosphate + C16-0acylCoA => LPA16-0 + CoA in the endoplasmatic reticulum. GPAT16-0 (EC 2.3.1.15), encoded by GPAT9.

Genes: LOC105647393, GPAT6, 105642972, ATS1, GPAT9